Organism: Arcticibacter tournemirensis. Proteins placed by automatic annotation (unreviewed entries).

Member: tRNA (guanine(46)-N(7))-methyltransferase (EC 2.1.1.33). Genes: trmB (F1649_03015, A0A4V1KIS8)
  guanosine(46) in tRNA + S-adenosyl-L-methionine = N(7)-methylguanosine(46) in tRNA + S-adenosyl-L-homocysteine [RHEA:42708]

Pathway: N(7)-methylguanine-tRNA biosynthesis (trna modification) in Arcticibacter tournemirensis.
